Proline biosynthesis in Amylolactobacillus amylophilus DSM 20533 JCM 1125

Genome GCF_001936335.1 (Bacilli); 1 of 4 orthologous groups present.

- ProC, Pyrroline-5-carboxylate reductase (COG0345; EC 1.5.1.2): LA20533_RS03725 (WP_056945864.1, 257 aa)
  (1) L-proline + NAD(+) = (S)-1-pyrroline-5-carboxylate + NADH + 2 H(+). (2) L-proline + NADP(+) = (S)-1-pyrroline-5-carboxylate + NADPH + 2 H(+)
Not found in this genome: ProB (COG0263), ProA (COG0014), OCDMu (COG2423)
